L-lysine degradation via saccharopine pathway in Paracoccus shanxieyensis

Class: Amino-acid degradation. Proteins placed by automatic annotation (unreviewed entries).

Sub-pathway: glutaryl-CoA from L-lysine
Step 6 of 6: dihydrolipoyllysine-residue succinyltransferase (EC 2.3.1.61). Genes: odhB (GL284_11555, A0A6L6J0W0)
  N(6)-[(R)-dihydrolipoyl]-L-lysyl-[protein] + succinyl-CoA = N(6)-[(R)-S(8)-succinyldihydrolipoyl]-L-lysyl-[protein] + CoA [RHEA:15213]
